L-phenylalanine degradation in Stenotrophomonas panacihumi

Class: Amino-acid degradation. Proteins placed by automatic annotation (unreviewed entries).

Sub-pathway: acetoacetate and fumarate from L-phenylalanine
Step 1 of 6: phenylalanine 4-monooxygenase (EC 1.14.16.1). Genes: ARC20_04095 (A0A0R0AYK4)
  (6R)-L-erythro-5,6,7,8-tetrahydrobiopterin + L-phenylalanine + O2 = (4aS,6R)-4a-hydroxy-L-erythro-5,6,7,8-tetrahydrobiopterin + L-tyrosine [RHEA:20273]
Step 4 of 6: homogentisate 1,2-dioxygenase (EC 1.13.11.5). Genes: hmgA (ARC20_11385, A0A0R0A9W5)
  homogentisate + O2 = 4-maleylacetoacetate + H(+) [RHEA:15449]
